One subsystem of 2489010.4 (emmamglass/ProbioticsAndWomensHealth), a genome-scale metabolic model of Klebsiella africana: 4 reactions and 7 genes.
The model file names no subsystems; reactions are grouped by the subsystem or pathway that their identifiers have in BiGG, VMH, KEGG or MetaCyc, so a group may be only a fragment of its pathway.
Identifiers like mfol:DXT68_14260 are KEGG genes, often of other species, which seem to stand in for this genome's matching genes.

reaction | equation | compartment | EC | gene rule | PMID
Beta-D-Glucosyl-2-Coumarinate Glucohydrolase | beta-D-Glucosyl-2-coumarinate + H2O <=> 2-Coumarinate + beta-D-Glucose | cytosol | 3.2.1.21 | mfol:DXT68_14260 or noa:BKM31_32915 or now:GBF35_11770 or kpi:D364_13090 | -
phenylacrylic acid decarboxylase | 4-Coumarate + H+ => 4-Vinylphenol + CO2 | cytosol | 4.1.1.- | kpn:KPN_03098 or kpe:KPK_1443 | -
rxn02415 | Caffeate + H+ => 3,4-Dihydroxystyrene + CO2 | cytosol | 4.1.1.- | kpn:KPN_03098 or kpe:KPK_1443 | -
S-Adenosyl-L-Methionine:Caffeoyl-Coa 3-O-Methyltransferase | 5-Hydroxyferuloyl-CoA + S-Adenosyl-L-methionine <=> Sinapoyl-CoA + S-Adenosyl-homocysteine + H+ | cytosol | 2.1.1.104 | rrs:RoseRS_2965 | -

Subsystem: Phenylpropanoid biosynthesis